One subsystem of Path2Models BMID000000141402, a genome-scale metabolic model of Burkholderia sp. (strain 383): 36 reactions and 68 genes.
The model assigns no subsystems; reactions are grouped by the KEGG pathway of their KEGG reaction, so a group may be only a fragment of its pathway. Arrows are two-way because the pipeline did not curate directions.

reaction | equation | compartment | EC | gene rule | PMID
ATP:L-aspartate 4-phosphotransferase | ATP + L-aspartate(1-) <=> 4-phosphonato-L-aspartic acid(2-) + ADP | intracellular | 2.7.2.4 | Bcep18194_A5380 or MetaCyc_GHLS_2255_MONOMER | -
L-Aspartate-4-semialdehyde:NADP+ oxidoreductase (phosphorylating) | H(+) + 4-phosphonato-L-aspartic acid(2-) + NADPH <=> L-aspartate 4-semialdehyde + NADP(+) + phosphate | intracellular | 1.2.1.11 | Bcep18194_B2130 or MetaCyc_GHLS_5549_MONOMER | -
L-Homoserine:NAD+ oxidoreductase | H(+) + NADH(2-) + L-aspartate 4-semialdehyde <=> L-homoserine zwitterion + NAD(+) | intracellular | 1.1.1.3 | Bcep18194_A5155 | -
L-homoserine:NADP+ oxidoreductase | H(+) + L-aspartate 4-semialdehyde + NADPH <=> L-homoserine zwitterion + NADP(+) | intracellular | 1.1.1.3 | Bcep18194_A5155 or MetaCyc_GHLS_2019_MONOMER | -
Acetyl-CoA:L-homoserine O-acetyltransferase | CoA + O-acetyl-L-homoserine zwitterion <=> acetyl-CoA(4-) + L-homoserine zwitterion | intracellular | 2.3.1.31 | Bcep18194_A6450 or MetaCyc_GHLS_3339_MONOMER | -
acetyl-CoA:L-serine O-acetyltransferase | CoA + O-acetyl-L-serine zwitterion <=> acetyl-CoA(4-) + L-serine | intracellular | 2.3.1.30 | Bcep18194_A5389 or Bcep18194_B2625 or Bcep18194_B3134 or MetaCyc_GHLS_6046_MONOMER or MetaCyc_GHLS_6555_MONOMER or MetaCyc_GHLS_2264_MONOMER or MetaCyc_GHLS_7479_MONOMER | -
L-Serine hydro-lyase | 2-aminoacrylic acid + H2O <=> L-serine | intracellular | 4.3.1.17 | Bcep18194_A3321 or Bcep18194_B0485 | -
Methylthioadenosine methylthioribohydrolase | adenine + 5-S-methyl-5-thio-alpha-D-ribofuranose <=> 5'-S-methyl-5'-thioadenosine + H2O | intracellular | 3.2.2.16, 3.2.2.9 | Bcep18194_A4587 or MetaCyc_GHLS_1444_MONOMER | -
S-adenosylmethioninamine:putrescine 3-aminopropyltransferase | H(+) + spermidine(3+) + 5'-S-methyl-5'-thioadenosine <=> putrescine + S-adenosylmethioninaminium | intracellular | 2.5.1.16 | Bcep18194_A3721 or Bcep18194_B0816 or Bcep18194_C7063 or MetaCyc_GHLS_2566_MONOMER or MetaCyc_GHLS_4235_MONOMER or MetaCyc_GHLS_562_MONOMER or MetaCyc_GHLS_7147_MONOMER | -
S-adenosyl-L-methionine carboxy-lyase [(5-deoxy-5-adenosyl)(3-aminopropyl)methylsulfonium-forming] | H(+) + S-adenosyl-L-methionine <=> CO(2) + S-adenosylmethioninaminium | intracellular | 4.1.1.50 | Bcep18194_B0820 or MetaCyc_GHLS_4239_MONOMER | -
S-adenosylmethioninamine:spermidine 3-aminopropyltransferase | H(+) + 5'-S-methyl-5'-thioadenosine + spermine(4+) <=> spermidine(3+) + S-adenosylmethioninaminium | intracellular | 2.5.1.16, 2.5.1.22 | Bcep18194_A3721 or Bcep18194_B0816 or Bcep18194_C7063 | -
L-cystathionine L-homocysteine-lyase (deaminating; pyruvate-forming) | H2O + L-cystathionine dizwitterion <=> homocysteine zwitterion + NH4(+) + pyruvate | intracellular | 4.4.1.8 | Bcep18194_A5078 or Bcep18194_B0833 or MetaCyc_GHLS_4252_MONOMER or MetaCyc_GHLS_1941_MONOMER | -
O4-succinyl-L-homoserine:hydrogen sulfide S-(3-amino-3-carboxypropyl)transferase | O-succinyl-L-homoserinate(1-) + hydrogen sulfide <=> homocysteine zwitterion + succinate(2-) | intracellular | 2.5.1.-, 2.5.1.48, 4.2.99.9 | Bcep18194_B2117 | -
5-Methyltetrahydrofolate:L-homocysteine S-methyltransferase | L-methionine zwitterion + (6S)-5,6,7,8-tetrahydrofolate <=> homocysteine zwitterion + 5-methyltetrahydrofolate(2-) | intracellular | 2.1.1.13, 2.1.1.14 | Bcep18194_A6259 or Bcep18194_A6260 or Bcep18194_B0362 or Bcep18194_C7369 or MetaCyc_GHLS_3148_MONOMER or MetaCyc_GHLS_3149_MONOMER | -
5-Methyltetrahydropteroyltri-L-glutamate:L-homocysteine S-methyltransferase | homocysteine zwitterion + 5-methyltetrahydropteroyltri-L-glutamate(4-) <=> tetrahydropteroyltri-L-glutamate(4-) + L-methionine zwitterion | intracellular | 2.1.1.14 | Bcep18194_B0362 or Bcep18194_C7369 or Bcep18194_A6259 or Bcep18194_A6260 or MetaCyc_GHLS_3780_MONOMER or MetaCyc_GHLS_7453_MONOMER | -
R07396 | 4-methylthio-2-oxobutanoate + L-glutamate <=> 2-oxoglutarate + L-methionine zwitterion | intracellular | 2.6.1.2, 2.6.1.42, 2.6.1.5, 2.6.1.57, 2.6.1.6, 2.6.1.73 | Bcep18194_A5539 or Bcep18194_B1670 | -
L-cysteate:2-oxoglutarate aminotransferase | 2-oxoglutarate + L-cysteate(1-) <=> 3-sulfonatopyruvate(2-) + L-glutamate | intracellular | 2.6.1.1 | MetaCyc_GHLS_3813_MONOMER or MetaCyc_GHLS_3986_MONOMER or MetaCyc_GHLS_4247_MONOMER or MetaCyc_GHLS_4775_MONOMER or MetaCyc_GHLS_5185_MONOMER or MetaCyc_GHLS_5590_MONOMER or MetaCyc_GHLS_1336_MONOMER or MetaCyc_GHLS_2571_MONOMER or MetaCyc_GHLS_7038_MONOMER | -
ATP:L-methionine S-adenosyltransferase | H2O + ATP + L-methionine zwitterion <=> diphosphate(3-) + S-adenosyl-L-methionine + phosphate | intracellular | 2.5.1.6 | Bcep18194_A6431 or MetaCyc_GHLS_3320_MONOMER | -
S-Adenosyl-L-methionine:L-homocysteine S-methyltransferase | H(+) + S-adenosyl-L-homocysteine + L-methionine zwitterion <=> homocysteine zwitterion + S-adenosyl-L-methionine | intracellular | 2.1.1.-, 2.1.1.10 | Bcep18194_A6259 or Bcep18194_A6260 or Bcep18194_B0362 or Bcep18194_C7369 | -
S-Adenosyl-L-homocysteine hydrolase | S-adenosyl-L-homocysteine + H2O <=> homocysteine zwitterion + adenosine | intracellular | 3.3.1.1 | Bcep18194_A3375 or MetaCyc_GHLS_199_MONOMER | -
O-acetyl-L-homoserine:hydrogen sulfide S-(3-amino-3-carboxypropyl)transferase | O-acetyl-L-homoserine zwitterion + hydrogen sulfide <=> homocysteine zwitterion + acetate | intracellular | 2.5.1.49, 4.2.99.10, 4.2.99.8 | Bcep18194_B2422 or MetaCyc_GHLS_5843_MONOMER | -
O3-acetyl-L-serine:hydrogen-sulfide 2-amino-2-carboxyethyltransferase | acetate + L-cysteine zwitterion <=> O-acetyl-L-serine zwitterion + hydrogen sulfide | intracellular | 2.5.1.47, 2.5.1.49, 2.5.1.65, 4.2.99.8 | Bcep18194_A4168 or Bcep18194_A5010 or MetaCyc_GHLS_1017_MONOMER or MetaCyc_GHLS_1873_MONOMER | -
O3-Acetyl-L-serine acetate-lyase (adding hydrogen sulfide) | H(+) + S-sulfo-L-cysteine + acetate <=> trioxidosulfanidosulfate(1-) + O-acetyl-L-serine zwitterion | intracellular | 2.5.1.47, 2.5.1.48 | Bcep18194_A4168 or MetaCyc_GHLS_1017_MONOMER or MetaCyc_GHLS_1873_MONOMER | -
3-Mercaptopyruvate:cyanide sulfurtransferase | pyruvate + trioxidosulfanidosulfate(1-) <=> 3-mercaptopyruvate + HSO(3)(-) | intracellular | 2.8.1.2 | Bcep18194_B2215 | -
O-acetyl-L-homoserine acetate-lyase (L-homocysteine forming) | H(+) + thioredoxin + trioxidosulfanidosulfate(1-) + O-acetyl-L-homoserine zwitterion <=> homocysteine zwitterion + thioredoxin disulfide + acetate + HSO(3)(-) | intracellular | 2.5.1.49 | Bcep18194_B2422 | -
Trimethylaminoacetate:L-homosysteine S-methyltransferase | homocysteine zwitterion + betaine <=> N,N-dimethylglycine zwitterion + L-methionine zwitterion | intracellular | 2.1.1.5 | Bcep18194_A6259 or Bcep18194_A6260 or Bcep18194_B0362 or Bcep18194_C7369 | -
L-methionine methanethiol-lyase (deaminating;2-oxobutanoate-forming) | H2O + L-methionine zwitterion <=> NH4(+) + 2-oxobutanoate + methanethiol | intracellular | 4.4.1.11 | Bcep18194_B2807 | -
O-Succinyl-L-homoserine succinate-lyase (deaminating; 2-oxobutanoate-forming) | H(+) + H2O + O-succinyl-L-homoserinate(1-) <=> 2 H(+) + NH4(+) + 2-oxobutanoate + succinate(2-) | intracellular | 2.5.1.48, 4.2.99.9 | MetaCyc_GHLS_5536_MONOMER or MetaCyc_GHLS_6228_MONOMER | -
L-Cystine L-Cysteine-lyase (deaminating) | H2O + L-cystine zwitterion <=> NH4(+) + pyruvate + 3-disulfanyl-L-alanine zwitterion | intracellular | 4.4.1.1, 4.4.1.8 | Bcep18194_A5078 or Bcep18194_B0833 | -
D-cysteine sulfide-lyase (deaminating; pyruvate-forming) | H2O + D-cysteine zwitterion <=> H(+) + NH4(+) + pyruvate + hydrogen sulfide | intracellular | 4.4.1.15 | Bcep18194_C6869 or MetaCyc_GHLS_6953_MONOMER | -
L-Cysteine hydrogen-sulfide-lyase (deaminating; pyruvate-forming) | H2O + L-cysteine zwitterion <=> H(+) + NH4(+) + pyruvate + hydrogen sulfide | intracellular | 4.1.99.1, 4.4.1.1, 4.4.1.8 | Bcep18194_A5078 or Bcep18194_B0833 | -
L-Methionine:oxygen oxidoreductase (deaminating) | H2O + dioxygen + L-methionine zwitterion <=> NH4(+) + hydrogen peroxide + 4-methylthio-2-oxobutanoate | intracellular | 1.4.3.2 | Bcep18194_A5539 or Bcep18194_B1670 | -
O-Succinyl-L-homoserine succinate-lyase (adding cysteine) | H(+) + succinate(2-) + L-cystathionine dizwitterion <=> L-cysteine zwitterion + O-succinyl-L-homoserinate(1-) | intracellular | 2.5.1.48, 4.2.99.9 | MetaCyc_GHLS_5536_MONOMER or MetaCyc_GHLS_6228_MONOMER | -
S-(5-deoxy-D-ribos-5-yl)-L-homocysteine homocysteine-lyase [(4S)-4,5-dihydroxypentan-2,3-dione-forming] | homocysteine zwitterion + (S)-4,5-dihydroxypentane-2,3-dione <=> S-(5-deoxy-D-ribos-5-yl)-L-homocysteine zwitterion | intracellular | 4.4.1.21 | - | -
S-Adenosyl-L-homocysteine homocysteinylribohydrolase | adenine + S-(5-deoxy-D-ribos-5-yl)-L-homocysteine zwitterion <=> S-adenosyl-L-homocysteine + H2O | intracellular | 3.2.2.9 | Bcep18194_A4587 or MetaCyc_GHLS_1444_MONOMER | -
5-Methylthio-5-deoxy-D-ribose-1-phosphate ketol-isomerase | S-methyl-5-thio-alpha-D-ribose 1-phosphate(2-) <=> S-methyl-5-thio-D-ribulose 1-phosphate(2-) | intracellular | 5.3.1.23 | - | -

Genes: Bcep18194_A5380, MetaCyc_GHLS_2255_MONOMER, Bcep18194_B2130, MetaCyc_GHLS_5549_MONOMER, Bcep18194_A5155, MetaCyc_GHLS_2019_MONOMER, Bcep18194_B2117, Bcep18194_A5539, Bcep18194_B1670, Bcep18194_A4587, MetaCyc_GHLS_1444_MONOMER, Bcep18194_A3721, Bcep18194_B0816, Bcep18194_C7063, MetaCyc_GHLS_2566_MONOMER, MetaCyc_GHLS_4235_MONOMER, MetaCyc_GHLS_562_MONOMER, MetaCyc_GHLS_7147_MONOMER, Bcep18194_B0820, MetaCyc_GHLS_4239_MONOMER, Bcep18194_A6259, Bcep18194_A6260, Bcep18194_B0362, Bcep18194_C7369, MetaCyc_GHLS_3148_MONOMER, MetaCyc_GHLS_3149_MONOMER, Bcep18194_A5078, Bcep18194_B0833, MetaCyc_GHLS_4252_MONOMER, MetaCyc_GHLS_1941_MONOMER, MetaCyc_GHLS_3780_MONOMER, MetaCyc_GHLS_7453_MONOMER, Bcep18194_A6431, MetaCyc_GHLS_3320_MONOMER, Bcep18194_A3375, MetaCyc_GHLS_199_MONOMER, Bcep18194_B2807, Bcep18194_A4168, Bcep18194_A5010, MetaCyc_GHLS_1017_MONOMER, MetaCyc_GHLS_1873_MONOMER, Bcep18194_A5389, Bcep18194_B2625, Bcep18194_B3134, MetaCyc_GHLS_6046_MONOMER, MetaCyc_GHLS_6555_MONOMER, MetaCyc_GHLS_2264_MONOMER, MetaCyc_GHLS_7479_MONOMER, Bcep18194_A3321, Bcep18194_B0485, Bcep18194_C6869, MetaCyc_GHLS_6953_MONOMER, Bcep18194_B2215, Bcep18194_A6450, MetaCyc_GHLS_3339_MONOMER, Bcep18194_B2422, MetaCyc_GHLS_5843_MONOMER, MetaCyc_GHLS_5536_MONOMER, MetaCyc_GHLS_6228_MONOMER, MetaCyc_GHLS_3813_MONOMER, MetaCyc_GHLS_3986_MONOMER, MetaCyc_GHLS_4247_MONOMER, MetaCyc_GHLS_4775_MONOMER, MetaCyc_GHLS_5185_MONOMER, MetaCyc_GHLS_5590_MONOMER, MetaCyc_GHLS_1336_MONOMER, MetaCyc_GHLS_2571_MONOMER, MetaCyc_GHLS_7038_MONOMER

Subsystem: Cysteine and methionine metabolism